Pathway: Carbon fixation pathways in prokaryotes - Sideroxydans sp. CL21
KEGG pathway side00720
Organism: Sideroxydans sp. CL21 (Prokaryotes > Bacteria > Pseudomonadota > Betaproteobacteria)
Derived from the reference map by orthology, which does not show that the pathway is active here.
Class: Metabolism > Energy metabolism

[Reactions]
* Acetyl-CoA => Malonyl-CoA. ATP + Acetyl-CoA + HCO3- <=> ADP + Orthophosphate + Malonyl-CoA (R00742, EC 6.4.1.2). Catalysed by acetyl-CoA carboxylase, biotin carboxylase subunit: source:FIG (SIDCL21_0101); acetyl-CoA carboxylase biotin carboxyl carrier protein: source:FIG (SIDCL21_0102).
* Succinate <=> Fumarate. Quinone + Succinate <=> Hydroquinone + Fumarate (R02164, EC 1.3.5.1). Catalysed by succinate dehydrogenase membrane anchor subunit: source:FIG (SIDCL21_2068).
* Pyruvate => Phosphoenolpyruvate. ATP + Pyruvate + H2O <=> AMP + Phosphoenolpyruvate + Orthophosphate (R00199, EC 2.7.9.2). Catalysed by pyruvate, water dikinase: source:FIG (SIDCL21_0564).
* Succinate => Succinyl-CoA. ATP + Succinate + CoA <=> ADP + Orthophosphate + Succinyl-CoA (R00405, EC 6.2.1.5). Catalysed by succinyl-CoA synthetase beta subunit: source:FIG (SIDCL21_3118).
* 5,10-Methylenetetrahydrofolate => 5-Methyltetrahydrofolate. 5-Methyltetrahydrofolate + NAD+ <=> 5,10-Methylenetetrahydrofolate + NADH + H+ (R07168, EC 1.5.1.54). Catalysed by methylenetetrahydrofolate reductase (NADH): source:FIG (SIDCL21_0143).
* Acetyl phosphate <=> Acetate. ATP + Acetate <=> ADP + Acetyl phosphate (R00315, EC 2.7.2.1). Catalysed by acetate kinase: source:FIG (SIDCL21_0185).
